Sterol Biosynthesis in Tissierella creatinophila DSM 6911
Subsystem of EMBL GEMs Tissierella creatinophila DSM 6911, a genome-scale metabolic model of Tissierella creatinophila DSM 6911. It holds 6 reactions and 3 genes.
The model file names no subsystems; reactions are grouped by the subsystem or pathway that their identifiers have in BiGG, VMH, KEGG or MetaCyc, so a group may be only a fragment of its pathway.

1. Mevalonate kinase  atp (MEVK1), EC 2.7.1.36
   ATP + R Mevalonate => ADP + H+ + R 5 Phosphomevalonate  (cytosol)
   Genes: WP_075724425.1

2. Phosphomevalonate kinase (PMEVK), EC 2.7.4.2
   ATP + R 5 Phosphomevalonate => ADP + R 5 Diphosphomevalonate  (cytosol)
   Genes: WP_075724429.1

3. Diphosphomevalonate decarboxylase (DPMVD), EC 4.1.1.33
   ATP + R 5 Diphosphomevalonate => ADP + CO2 + Isopentenyl diphosphate + Phosphate  (cytosol)
   Genes: WP_075724427.1

4. Mevalonate kinase  ctp (MEVK2), EC 2.7.1.36
   CTP + R Mevalonate => CDP + H+ + R 5 Phosphomevalonate  (cytosol)
   Genes: WP_075724425.1

5. Mevalonate kinase  gtp (MEVK3), EC 2.7.1.36
   GTP + R Mevalonate => GDP + H+ + R 5 Phosphomevalonate  (cytosol)
   Genes: WP_075724425.1

6. Mevalonate kinase  utp (MEVK4), EC 2.7.1.36
   UTP + R Mevalonate => H+ + UDP + R 5 Phosphomevalonate  (cytosol)
   Genes: WP_075724425.1

Genes: WP_075724427.1, WP_075724425.1, WP_075724429.1